A KEGG organism pathway
Organism: Eulemur rufifrons (Bennett's brown lemur) (Eukaryotes > Animals > Mammals > Primates)
The steps and any description are KEGG's general ones. This genome's genes are matched to them by orthology.
Only part of this genome's gene assignments is listed here.

Interactions and regulation (reference wiring, genes placed by orthology)
Key: -> activation, -| inhibition, => induced expression, =| repressed expression, --- binding, -+- dissociation, ..> indirect effect, -/- lost interaction, ... state change.
HIF1A => CD274
EGF -> EGFR
EGFR -> HRAS/KRAS/NRAS; PIK3CA group (PIK3CA, PIK3CB, PIK3CD, PIK3R2, PIK3R1, 138390622 [PIK3R1_2_3])
PIK3CA group -> Phosphatidylinositol-3,4,5-trisphosphate
Phosphatidylinositol-3,4,5-trisphosphate -> AKT2/AKT3/AKT1
AKT2/AKT3/AKT1 -> CHUK/IKBKB/IKBKG (phosphorylation)
AKT2/AKT3/AKT1 -> MTOR (indirect effect)
MTOR -> RPS6KB2/RPS6KB1 (phosphorylation)
CHUK/IKBKB/IKBKG phosphorylates NFKBIB/NFKBIA
NFKBIB/NFKBIA -+- NFKB1/RELA
NFKB1/RELA => CD274
HRAS/KRAS/NRAS -> RAF1
RAF1 -> MAP2K1/MAP2K2 (phosphorylation)
MAP2K1/MAP2K2 -> MAPK3/MAPK1 (phosphorylation)
MAPK3/MAPK1 -> FOS/JUN
FOS/JUN => CD274
ALK -> HRAS/KRAS/NRAS; PIK3CA group
PTEN -/- Phosphatidylinositol-3,4,5-trisphosphate
IFNG -> IFNGR1/IFNGR2
IFNGR1/IFNGR2 -> HRAS/KRAS/NRAS; PIK3CA group; JAK1/JAK2
JAK1/JAK2 -> STAT1/STAT3 (phosphorylation)
STAT1/STAT3 => CD274
TLR2/TLR4/TLR9 -> the complex of MYD88 + TIRAP; TICAM1
the complex of MYD88 + TIRAP -> TRAF6 (indirect effect)
TRAF6 -> MAP2K1/MAP2K2 (indirect effect)
MAPK3/MAPK1 -> NFATC1/NFATC2/NFATC3
NFATC1/NFATC2/NFATC3 => CD274
TICAM1 -> CHUK/IKBKB/IKBKG (indirect effect)
NFKB1/RELA -+- NFKBIB/NFKBIA
CD4 --- LCK
PTPN11 => BATF3/BATF/BATF2 (indirect effect)
PTPN11 -| CSNK2B (indirect effect)
PTPN11 -| PRKCQ
PTPN11 -| PIK3CA group; MAPK3/MAPK1 (dephosphorylation)
CSNK2B -| PTEN
PTEN -| Phosphatidylinositol-3,4,5-trisphosphate (dephosphorylation)
AKT2/AKT3/AKT1 -> JUN
JUN -> FOS/JUN
PRKCQ -> NFKB1/RELA
MAPK3/MAPK1 -> FOS/JUN (phosphorylation)
CD247 -> PIK3CA group (indirect effect)
CD247 -> MAP3K3
MAP3K3 -> MAP2K3; MAP2K6 (phosphorylation)
MAP2K6 -> MAPK13 group (MAPK13, MAPK14, MAPK11, MAPK12) (phosphorylation)
MAP2K3 -> MAPK13 group (phosphorylation)
LAT --- PLCG1
PLCG1 -> D-myo-Inositol 1,4,5-trisphosphate; Diacylglycerol
Diacylglycerol -> RASGRP1
RASGRP1 -> HRAS/KRAS/NRAS
Calcium cation -> PPP3CB group (PPP3CB, PPP3CC, PPP3CA, PPP3R2, PPP3R1); RASGRP1
PPP3CB group -> NFATC2/NFATC1/NFATC3 (dephosphorylation)
CD28 -> PIK3CA group; PRKCQ

Genes
PIK3CA (138386476): phosphatidylinositol-4,5-bisphosphate 3-kinase catalytic subunit alpha/beta/delta [K00922; EC 2.7.1.153]
PIK3CB (138386643): phosphatidylinositol-4,5-bisphosphate 3-kinase catalytic subunit alpha/beta/delta [K00922; EC 2.7.1.153]
PIK3CD (138390436): phosphatidylinositol-4,5-bisphosphate 3-kinase catalytic subunit alpha/beta/delta [K00922; EC 2.7.1.153]
PTEN (138375975): phosphatidylinositol-3,4,5-trisphosphate 3-phosphatase and dual-specificity protein phosphatase PTEN [K01110; EC 3.1.3.16, 3.1.3.48, 3.1.3.67]
PLCG1 (138401153): phosphatidylinositol phospholipase C, gamma-1 [K01116; EC 3.1.4.11]
NFKB1 (138394013): nuclear factor NF-kappa-B p105 subunit [K02580]
NFKBIB (138374340): NF-kappa-B inhibitor beta [K02581]
PIK3R2 (138388382): phosphoinositide-3-kinase regulatory subunit alpha/beta/delta [K02649]
138390622: phosphoinositide-3-kinase regulatory subunit alpha/beta/delta [K02649]
PIK3R1 (138398271): phosphoinositide-3-kinase regulatory subunit alpha/beta/delta [K02649]
HRAS (138384729): GTPase HRas [K02833]
CSNK2B (138395041): casein kinase II subunit beta [K03115]
TRAF6 (138384344): TNF receptor-associated factor 6 [K03175; EC 2.3.2.27]
PPP3CB (138376633): serine/threonine-protein phosphatase 2B catalytic subunit [K04348; EC 3.1.3.16]
PPP3CC (138393730): serine/threonine-protein phosphatase 2B catalytic subunit [K04348; EC 3.1.3.16]
PPP3CA (138393934): serine/threonine-protein phosphatase 2B catalytic subunit [K04348; EC 3.1.3.16]
RASGRP1 (138377054): RAS guanyl-releasing protein 1 [K04350]
EGF (138375527): epidermal growth factor [K04357]
EGFR (138377172): epidermal growth factor receptor [K04361; EC 2.7.10.1]
RAF1 (138392974): RAF proto-oncogene serine/threonine-protein kinase [K04366; EC 2.7.11.1]
MAP2K1 (138392142): mitogen-activated protein kinase kinase 1 [K04368; EC 2.7.12.2]
MAP2K2 (138390757): mitogen-activated protein kinase kinase 2 [K04369; EC 2.7.12.2]
MAPK3 (138394041): mitogen-activated protein kinase 1/3 [K04371; EC 2.7.11.24]
MAPK1 (138401920): mitogen-activated protein kinase 1/3 [K04371; EC 2.7.11.24]
FOS (138380739): proto-oncogene protein c-fos [K04379]
MAP3K3 (138392191): mitogen-activated protein kinase kinase kinase 3 [K04421; EC 2.7.11.25]
MAP2K3 (138391846): mitogen-activated protein kinase kinase 3 [K04432; EC 2.7.12.2]
MAP2K6 (138392214): mitogen-activated protein kinase kinase 6 [K04433; EC 2.7.12.2]
MAPK13 (138395244): p38 MAP kinase [K04441; EC 2.7.11.24]
MAPK14 (138395533): p38 MAP kinase [K04441; EC 2.7.11.24]
MAPK11 (138396253): p38 MAP kinase [K04441; EC 2.7.11.24]
MAPK12 (138397578): p38 MAP kinase [K04441; EC 2.7.11.24]
NFATC1 (138383435): nuclear factor of activated T-cells, cytoplasmic 1 [K04446]
JAK2 (138387249): Janus kinase 2 [K04447; EC 2.7.10.2]
JUN (138389557): transcription factor AP-1 [K04448]
AKT2 (138374757): RAC serine/threonine-protein kinase [K04456; EC 2.7.11.1]
AKT3 (138393399): RAC serine/threonine-protein kinase [K04456; EC 2.7.11.1]
AKT1 (138396936): RAC serine/threonine-protein kinase [K04456; EC 2.7.11.1]
CHUK (138376631): inhibitor of nuclear factor kappa-B kinase subunit alpha [K04467; EC 2.7.11.10]
IFNG (138396723): interferon gamma [K04687]
RPS6KB2 (138384686): ribosomal protein S6 kinase beta [K04688; EC 2.7.11.1]
RPS6KB1 (138392048): ribosomal protein S6 kinase beta [K04688; EC 2.7.11.1]
STAT3 (138392149): signal transducer and activator of transcription 3 [K04692]
MYD88 (138386772): myeloid differentiation primary response protein MyD88 [K04729]
NFKBIA (138378882): NF-kappa-B inhibitor alpha [K04734]
RELA (138385332): transcription factor p65 [K04735]
ALK (138399586): anaplastic lymphoma kinase [K05119; EC 2.7.10.1]
IFNGR1 (138395265): interferon gamma receptor 1 [K05132]
IFNGR2 (138387854): interferon gamma receptor 2 [K05133]
TIRAP (138385063): toll-interleukin 1 receptor (TIR) domain-containing adaptor protein [K05403]
TICAM1 (138401606): toll-like receptor adapter molecule 1 [K05842]
LCK (138389323): lymphocyte cell-specific protein tyrosine kinase [K05856; EC 2.7.10.2]
PPP3R2 (138387451): serine/threonine-protein phosphatase 2B regulatory subunit [K06268]
PPP3R1 (138399601): serine/threonine-protein phosphatase 2B regulatory subunit [K06268]
CD3D (138383792): T-cell surface glycoprotein CD3 delta chain [K06450]
CD3G (138383791): T-cell surface glycoprotein CD3 gamma chain [K06452]
CD247 (138390206): CD3Z antigen, zeta polypeptide [K06453]
CD4 (138397552): T-cell surface glycoprotein CD4 [K06454]
CD28 (138383322): CD28 antigen [K06470]
CD274 (138387255): programmed cell death 1 ligand 1 [K06745]
MTOR (138390449): serine/threonine-protein kinase mTOR [K07203; EC 2.7.11.1]
IKBKB (138393648): inhibitor of nuclear factor kappa-B kinase subunit beta [K07209; EC 2.7.11.10]
IKBKG (138378585): inhibitor of nuclear factor kappa-B kinase subunit gamma [K07210]
PTPN11 (138401445): tyrosine-protein phosphatase non-receptor type 11 [K07293; EC 3.1.3.48]
LAT (138394600): linker for activation of T cells family member 1 [K07362]
KRAS (138397627): GTPase KRas [K07827]
NRAS (138390105): GTPase NRas [K07828]
HIF1A (138380665): hypoxia-inducible factor 1 alpha [K08268]
BATF3 (138375788): ATF-like basic leucine zipper transcriptional factor [K09034]
BATF (138380741): ATF-like basic leucine zipper transcriptional factor [K09034]
BATF2 (138384634): ATF-like basic leucine zipper transcriptional factor [K09034]
TLR2 (138398593): toll-like receptor 2 [K10159]
TLR4 (138387524): toll-like receptor 4 [K10160]
TLR9 (138386924): toll-like receptor 9 [K10161]
JAK1 (138390678): Janus kinase 1 [K11217; EC 2.7.10.2]
STAT1 (138396299): signal transducer and activator of transcription 1 [K11220]
NFATC2 (138400739): nuclear factor of activated T-cells, cytoplasmic 2 [K17332]
NFATC3 (138373748): nuclear factor of activated T-cells, cytoplasmic 3 [K17333]
PRKCQ (138375265): novel protein kinase C theta type [K18052; EC 2.7.11.13]

The pathway described above: PD-L1 expression and PD-1 checkpoint pathway in cancer - Eulemur rufifrons (Bennett's brown lemur)
KEGG pathway eruf05235
Class: Human Diseases > Cancer: overview
